Pathway: Cationic antimicrobial peptide (CAMP) resistance - Citrobacter sp. TSA-1
KEGG pathway cib01503
Organism: Citrobacter sp. TSA-1 (Prokaryotes > Bacteria > Enterobacteria > Citrobacter)
Genes are placed on KEGG's reference pathway by orthology. The organism may not use every step.
Class: Human Diseases > Drug resistance: antimicrobial

Interactions and regulation (reference wiring, genes placed by orthology)
* C18G peptide activates phoQ.
* phoQ activates phoP.
* phoP induces expression of pagP, arnB, arnC, arnA, arnT, arnE, HF677_007810 [arnF] and pmrD.
* pmrD activates pmrA.
* pmrA induces expression of arnB, arnC, arnA, arnT, arnE, HF677_007810 [arnF] and eptA.
* pmrB activates pmrA.
* sapA binds sapB.
* sapD binds sapB.
* sapF binds sapC.
* nlpE activates cpxA.
* cpxA activates cpxR.
* cpxR induces expression of amiC/amiA/amiB, degP, dsbA/HF677_023740 [dsbA], ppiA and marA.
* marA induces expression of acrA, HF677_017550 [acrB] and tolC.
* acrA binds HF677_017550 [acrB].
* The complex of acrA + HF677_017550 [acrB] binds tolC.
* lpxA activates KDO2-lipid A.

Genes
* lpxA (HF677_019035): acyl-ACP--UDP-N-acetylglucosamine O-acyltransferase [K00677; EC 2.3.1.129]
* amiC (HF677_004495): N-acetylmuramoyl-L-alanine amidase AmiC [K01448; EC 3.5.1.28]
* amiA (HF677_006820): N-acetylmuramoyl-L-alanine amidase AmiA [K01448; EC 3.5.1.28]
* amiB (HF677_021095): N-acetylmuramoyl-L-alanine amidase AmiB [K01448; EC 3.5.1.28]
* acrA (HF677_017545): multidrug efflux RND transporter periplasmic adaptor subunit AcrA [K03585]
* dsbA (HF677_014910): thiol:disulfide interchange protein DsbA [K03673; EC 1.8.4.15]
* dsbA (HF677_023070): thiol:disulfide interchange protein DsbA [K03673; EC 1.8.4.15]
* HF677_023740: thioredoxin domain-containing protein [K03673; EC 1.8.4.15]
* eptA (HF677_021720): phosphoethanolamine transferase EptA [K03760; EC 2.7.8.43]
* ppiA (HF677_001600): peptidylprolyl isomerase A [K03767; EC 5.2.1.8]
* degP (HF677_019125): serine endoprotease DegP [K04771; EC 3.4.21.107]
* nlpE (HF677_018975): copper homeostasis protein (lipoprotein) [K06079]
* arnT (HF677_007820): lipid IV(A) 4-amino-4-deoxy-L-arabinosyltransferase [K07264; EC 2.4.2.43]
* phoQ (HF677_014190): two-component system sensor histidine kinase PhoQ [K07637; EC 2.7.13.3]
* cpxA (HF677_022765): envelope stress sensor histidine kinase CpxA [K07640; EC 2.7.13.3]
* pmrB (HF677_021730): two-component system sensor histidine kinase PmrB [K07643; EC 2.7.13.3]
* phoP (HF677_014185): two-component system response regulator PhoP [K07660]
* cpxR (HF677_022760): two-component system, OmpR family, response regulator CpxR [K07662]
* pmrA (HF677_021725): two-component system, OmpR family, response regulator BasR [K07771]
* arnB (HF677_007840): UDP-4-amino-4-deoxy-L-arabinose aminotransferase [K07806; EC 2.6.1.87]
* arnA (HF677_007830): bifunctional UDP-4-amino-4-deoxy-L-arabinose formyltransferase/UDP-glucuronic acid oxidase ArnA [K10011; EC 2.1.2.13, 1.1.1.305]
* arnC (HF677_007835): undecaprenyl-phosphate 4-deoxy-4-formamido-L-arabinose transferase [K10012; EC 2.4.2.53]
* tolC (HF677_003270): outer membrane channel protein TolC [K12340]
* arnE (HF677_007815): 4-amino-4-deoxy-L-arabinose-phosphoundecaprenol flippase subunit ArnE [K12962]
* HF677_007810: 4-amino-4-deoxy-L-arabinose-phospho-UDP flippase [K12963]
* pagP (HF677_016740): lipid IV(A) palmitoyltransferase PagP [K12973; EC 2.3.1.251]
* eptB (HF677_000865): kdo(2)-lipid A phosphoethanolamine 7''-transferase [K12975; EC 2.7.8.42]
* marA (HF677_011995): MDR efflux pump AcrAB transcriptional activator MarA [K13632]
* HF677_017550: multidrug efflux RND transporter permease subunit [K18138]
* sapA (HF677_011105): peptide ABC transporter substrate-binding protein SapA [K19226]
* sapB (HF677_011100): peptide ABC transporter permease SapB [K19227]
* sapC (HF677_011095): peptide ABC transporter permease SapC [K19228]
* sapD (HF677_011090): peptide ABC transporter ATP-binding protein SapD [K19229]
* sapF (HF677_011085): peptide ABC transporter ATP-binding protein SapF [K19230]
* pmrD (HF677_007805): signal transduction protein PmrD [K19238]
